One subsystem of Gut microbiome atlas model msp_0303, a genome-scale metabolic model of unclassified Clostridiales 5 (metagenomic species pangenome msp_0303): 16 reactions.
The model file names no subsystems; reactions are grouped by the subsystem or pathway that their identifiers have in BiGG, VMH, KEGG or MetaCyc, so a group may be only a fragment of its pathway.

reaction | equation | compartment | EC | gene rule | PMID
(R)-Mevalonate:NAD+ oxidoreductase (CoA-acetylating) | 2 NAD + CoA + Mevalonic acid <=> 2 NADH + 2 H+ + HMG-CoA | cytosol | 1.1.1.88 | - | -
ATP:(R)-5-phosphomevalonate phosphotransferase | ATP + 5-phosphomevalonate <=> ADP + 5-diphosphomevalonate | cytosol | 2.7.4.2 | - | -
ATP:(R)-5-diphosphomevalonate carboxy-lyase (dehydrating) | ATP + 5-diphosphomevalonate => ADP + Phosphate + CO2 + Isopentenyldiphosphate | cytosol | 4.1.1.33 | - | -
Isopentenyl-diphosphate delta3-delta2-isomerase | Isopentenyldiphosphate <=> DMAPP | cytosol | 5.3.3.2 | - | -
Dimethylallyl-diphosphate:isopentenyl-diphosphate | Isopentenyldiphosphate + DMAPP => PPi + Geranyldiphosphate | cytosol | 2.5.1.1, 2.5.1.10, 2.5.1.29 | - | -
Geranyl-diphosphate:isopentenyl-diphosphate geranyltrans-transferase | Isopentenyldiphosphate + Geranyldiphosphate => PPi + Farnesyldiphosphate | cytosol | 2.5.1.1, 2.5.1.10, 2.5.1.29 | - | -
trans,trans-Farnesyl-diphosphate:isopentenyl-diphosphate | Isopentenyldiphosphate + Farnesyldiphosphate => PPi + Geranylgeranyl diphosphate | cytosol | 2.5.1.29 | - | -
Hexaprenyl-pyrophosphate-synthase | 3 Isopentenyldiphosphate + Farnesyldiphosphate => 3 PPi + all-trans-Hexaprenyl diphosphate | cytosol | 2.5.1.83 | - | -
di-trans,poly-cis-Decaprenyl-diphosphate:isopentenyl-diphosphate | 7 Isopentenyldiphosphate + trans,trans,cis-Geranylgeranyl diphosphate => 7 PPi + Bactoprenyl diphosphate | cytosol | 2.5.1.31 | - | -
CTP: 2-C-Methyl-D-erythritol 4-phosphate cytidylyltransferase | CTP + 2-C-methyl-D-erythritol4-phosphate <=> PPi + 4--cytidine5-diphospho-2-C-methyl-D-erythritol | cytosol | 2.7.7.60 | - | -
ATP: 4-(Cytidine 5'-diphospho)-2-C-methyl-D-erythritol | ATP + 4--cytidine5-diphospho-2-C-methyl-D-erythritol <=> ADP + 2-phospho-4--cytidine5-diphospho-2-C-methyl-D-erythritol | cytosol | 2.7.1.148 | - | -
2-Phospho-4-(cytidine 5'-diphospho)-2-C-methyl-D-erythritol | CMP + 2-C-methyl-D-erythritol2-4-cyclodiphosphate => 2-phospho-4--cytidine5-diphospho-2-C-methyl-D-erythritol | cytosol | 4.6.1.12 | - | -
1-Deoxy-D-xylulose-5-phosphate isomeroreductase | NADP + 2-C-methyl-D-erythritol4-phosphate <=> NADPH + H+ + 1-deoxy-D-xylulose5-phosphate | cytosol | 1.1.1.267 | - | -
(E)-4-hydroxy-3-methylbut-2-en-1-yl-diphosphate:oxidized ferredoxinoxidoreductase (hydrating) | 2-C-methyl-D-erythritol2-4-cyclodiphosphate + 2 Reducedferredoxin <=> H2O + 1-Hydroxy-2-methyl-2-butenyl 4-diphosphate + 2 Oxidizedferredoxin | cytosol | 1.17.7.1 | - | -
isopentenyl-diphosphate:NAD(P)+ oxidoreductase | NADPH + H+ + 1-Hydroxy-2-methyl-2-butenyl 4-diphosphate => H2O + NADP + Isopentenyldiphosphate | cytosol | 1.17.1.2 | - | -
1-hydroxy-2-methyl-2-(E)-butenyl 4-diphosphate reductase (dmpp) | NADH + H+ + 1-Hydroxy-2-methyl-2-butenyl 4-diphosphate => H2O + NAD + DMAPP | cytosol | 1.17.1.2 | - | -

Subsystem: Terpenoid backbone biosynthesis